# Photobacterium damselae subsp. damselae AS-15-0759-2

Carbohydrate-active enzymes of this genome, by CAZy family (locus or protein name [GenBank protein]).
Taxonomy ID: 85581
Lineage: cellular organisms; Bacteria; Pseudomonadati; Pseudomonadota; Gammaproteobacteria; Vibrionales; Vibrionaceae; Photobacterium; Photobacterium damselae
Glycoside Hydrolases (GH) in 45 proteins; GlycosylTransferases (GT) in 38 proteins; Polysaccharide Lyases (PL) in 2 proteins; Carbohydrate Esterases (CE) in 5 proteins; Carbohydrate-Binding Modules (CBM) in 17 proteins

GH1
  IHC89_18680 [UKA03386.1]
GH2
  IHC89_17355 [UKA04274.1]
  IHC89_12565 [UKA01492.1]
  IHC89_09480 (EbgA) [UKA00930.1]
GH3
  IHC89_19225 (NagZ) [UKA04380.1]
GH9
  IHC89_12465 [UKA01478.1]
GH13
  IHC89_16705 (TreC) [UKA04159.1]
GH18
  IHC89_06505 [UKA02961.1]
GH18+CBM5
  IHC89_09125 [UKA00863.1]
GH18+CBM5+CBM5
  IHC89_18540 [UKA03360.1]
GH18+CBM5+CBM73
  IHC89_17910 [UKA04364.1]
GH19
  IHC89_19260 [UKA03496.1]
GH19+CBM5+CBM5
  IHC89_18670 [UKA03384.1]
GH20
  IHC89_10095 [UKA01043.1]
  IHC89_12475 [UKA01480.1]
GH23
  IHC89_11835 (SltY) [UKA01358.1]
  IHC89_18960 [UKA03439.1]
  IHC89_11175 (MltF) [UKA01246.1]
  IHC89_23295 [UKA04551.1]
  IHC89_16895 (MltC) [UKA04195.1]
GH23+CBM50+CBM50+CBM50
  IHC89_03360 [UKA02408.1]
GH24
  IHC89_15215 [UKA03876.1]
GH36
  IHC89_20430 [UKA03716.1]
GH63
  IHC89_17460 (YgjK) [UKA04291.1]
GH73
  IHC89_10715 (FlgJ) [UKA01159.1]
GH77
  IHC89_19875 (MalQ) [UKA03610.1]
GH92
  IHC89_16975 [UKA04210.1]
  IHC89_16980 [UKA04412.1]
  IHC89_17865 [UKA04355.1]
  IHC89_16990 [UKA04212.1]
  IHC89_18195 [UKA03298.1]
GH94
  IHC89_12480 [UKA01481.1]
GH102
  IHC89_02975 (MltA) [UKA03165.1]
GH103
  IHC89_09870 [UKA00998.1]
GH105
  IHC89_16425 [UKA04107.1]
GH154
  IHC89_16355 [UKA04093.1]
GHnc
  IHC89_02765 [UKA02308.1]
  IHC89_04685 [UKA02620.1]
  IHC89_21075 [UKA04736.1]
  IHC89_05210 (MltG) [UKA02722.1]
  IHC89_03525 [UKA02441.1]
GT2
  IHC89_01410 [UKA02097.1]
  IHC89_04170 [UKA02524.1]
  IHC89_09080 [UKA00854.1]
  IHC89_04165 (fragment) [UKA02523.1]
  IHC89_04310 [UKA02550.1]
  IHC89_00785 [UKA01976.1]
GT4
  IHC89_04185 (fragment) [UKA02526.1]
  IHC89_04140 (fragment) [UKA02519.1]
  IHC89_01415 [UKA02098.1]
  IHC89_11680 [UKA01330.1]
  IHC89_11670 [UKA01328.1]
  IHC89_01380 [UKA02091.1]
  IHC89_04295 (fragment) [UKA02547.1]
  IHC89_04135 (fragment) [UKA02518.1]
  IHC89_11675 [UKA01329.1]
  IHC89_00810 [UKA01980.1]
  IHC89_16125 [UKA04051.1]
  IHC89_01445 [UKA02104.1]
GT5
  IHC89_20440 (GlgA) [UKA03718.1]
GT9
  IHC89_00765 [UKA01973.1]
GT19
  IHC89_03185 (LpxB) [UKA02382.1]
GT25
  IHC89_00815 [UKA01981.1]
  IHC89_15685 [UKA03969.1]
GT28
  IHC89_01925 (MurG) [UKA03156.1]
GT30
  IHC89_00775 (WaaA) [UKA03150.1]
GT35
  IHC89_19880 [UKA03611.1]
GT51
  IHC89_18100 (MrcB) [UKA03279.1]
  IHC89_03600 (MtgA) [UKA02456.1]
  IHC89_01030 [UKA02022.1]
  IHC89_02170 (MrcB) [UKA02227.1]
GT119
  IHC89_03530 (MrdB) [UKA02442.1]
  IHC89_23070 (RodA) [UKA04507.1]
  IHC89_20270 (RodA) [UKA03686.1]
  IHC89_01920 (FtsW) [UKA02183.1]
GT121
  IHC89_00820 [UKA01982.1]
  IHC89_01435 [UKA02102.1]
GTnc
  IHC89_09090 [UKA00856.1]
  IHC89_01430 [UKA02101.1]
PL8
  IHC89_16370 [UKA04096.1]
  IHC89_16380 [UKA04098.1]
CE9
  IHC89_20640 (NagA) [UKA03755.1]
  IHC89_16440 (NagA) [UKA04110.1]
  IHC89_10110 (NagA) [UKA01046.1]
CE11
  IHC89_23870 [UKA04660.1]
  IHC89_01950 (LpxC) [UKA02188.1]
CBM5+GH18+CBM5
  IHC89_08440 [UKA00749.1]
CBM41+CBM48+GH13
  IHC89_20435 (PulA) [UKA03717.1]
CBM48+GH13
  IHC89_19870 (GlgB) [UKA04388.1]
  IHC89_11925 (GlgX) [UKA01375.1]
CBM50
  IHC89_02615 [UKA02296.1]
  IHC89_14580 [UKA01798.1]
  IHC89_09975 (MepM) [UKA01019.1]
  IHC89_05245 (LysM) [UKA02729.1]
CBM50+CBM50+CBM50
  IHC89_13325 [UKA01616.1]
CBMnc
  IHC89_16420 [UKA04106.1]